A KEGG organism pathway
Organism: Allocoprobacillus halotolerans (Prokaryotes > Bacteria > other Bacillota > Allocoprobacillus)
The steps and any description are KEGG's general ones. This genome's genes are matched to them by orthology.

[Reactions]
  D-Glucose 1-phosphate => dTDP-glucose. dTTP + D-Glucose 1-phosphate <=> Diphosphate + dTDP-glucose (R02328, EC 2.7.7.24). Catalysed by glucose-1-phosphate thymidylyltransferase: rfbA (NMU03_10380).
  dTDP-glucose => dTDP-4-oxo-6-deoxy-D-glucose. dTDP-glucose <=> dTDP-4-oxo-6-deoxy-D-glucose + H2O (R06513, EC 4.2.1.46). Catalysed by dTDP-glucose 4,6-dehydratase: rfbB (NMU03_10375).

Name of this pathway: Acarbose and validamycin biosynthesis - Allocoprobacillus halotolerans
KEGG pathway ahq00525
Class: Metabolism > Biosynthesis of other secondary metabolites
